Pathway: Pantothenate and CoA biosynthesis - Sordaria macrospora
KEGG pathway smp00770
Organism: Sordaria macrospora (Eukaryotes > Fungi > Ascomycetes > Sordariomycetes)
The steps and any description are KEGG's general ones. This genome's genes are matched to them by orthology.
Class: Metabolism > Metabolism of cofactors and vitamins

[Pantothenate biosynthesis, valine/L-aspartate => pantothenate (module M00119, partly present)]
1. L-Valine <=> 3-Methyl-2-oxobutanoic acid. L-Valine + 2-Oxoglutarate <=> 3-Methyl-2-oxobutanoic acid + L-Glutamate (R01214, EC 2.6.1.42). Catalysed by branched-chain amino acid aminotransferase: SMAC_05595, SMAC_03391, SMAC_01473.
2. 3-Methyl-2-oxobutanoic acid => 2-Dehydropantoate. 5,10-Methylenetetrahydrofolate + 3-Methyl-2-oxobutanoic acid + H2O <=> Tetrahydrofolate + 2-Dehydropantoate (R01226, EC 2.1.2.11). Catalysed by 3-methyl-2-oxobutanoate hydroxymethyltransferase: SMAC_06997.
3. 2-Dehydropantoate <=> (R)-Pantoate. (R)-Pantoate + NADP+ <=> 2-Dehydropantoate + NADPH + H+ (R02472, EC 1.1.1.169). Catalysed by 2-dehydropantoate 2-reductase: SMAC_02113.
4. New starting compound: L-Aspartate => beta-Alanine. Reaction R00489. No gene is listed for this step.
5. (R)-Pantoate + beta-Alanine => Pantothenate. ATP + (R)-Pantoate + beta-Alanine <=> AMP + Diphosphate + Pantothenate (R02473, EC 6.3.2.1). Catalysed by pantoate--beta-alanine ligase: SMAC_03747.

[Coenzyme A biosynthesis, pantothenate => CoA (module M00120, partly present)]
1. Pantothenate => D-4'-Phosphopantothenate. ATP + Pantothenate <=> ADP + D-4'-Phosphopantothenate (R03018, EC 2.7.1.33). Catalysed by type II pantothenate kinase: SMAC_02883.
2. D-4'-Phosphopantothenate => (R)-4'-Phosphopantothenoyl-L-cysteine. ATP + D-4'-Phosphopantothenate + L-Cysteine <=> AMP + Diphosphate + (R)-4'-Phosphopantothenoyl-L-cysteine (R04230, EC 6.3.2.51). Catalysed by phosphopantothenate---cysteine ligase (ATP): SMAC_05243.
3. (R)-4'-Phosphopantothenoyl-L-cysteine => Pantetheine 4'-phosphate. (R)-4'-Phosphopantothenoyl-L-cysteine <=> Pantetheine 4'-phosphate + CO2 (R03269, EC 4.1.1.36). Catalysed by phosphopantothenoylcysteine decarboxylase: SMAC_07817.
4. Pantetheine 4'-phosphate <=> Dephospho-CoA. Reaction R03035. No gene is listed for this step.
5. Dephospho-CoA => CoA. ATP + Dephospho-CoA <=> ADP + CoA (R00130, EC 2.7.1.24). Catalysed by dephospho-CoA kinase: SMAC_06457.

[Further reactions]
- 3-Aminopropanal => beta-Alanine. 3-Aminopropanal + NAD+ + H2O <=> beta-Alanine + NADH + H+ (R00904, EC 1.2.1.3). Catalysed by aldehyde dehydrogenase (NAD+): SMAC_03900, SMAC_08869, SMAC_06449.
- CoA + Apo-[acyl-carrier protein] => Acyl-carrier protein + Adenosine 3',5'-bisphosphate. CoA + Apo-[acyl-carrier protein] <=> Adenosine 3',5'-bisphosphate + Acyl-carrier protein (R01625, EC 2.7.8.-). Catalysed by 4'-phosphopantetheinyl transferase: SMAC_01272.
- Pyruvate => (S)-2-Acetolactate. (S)-2-Acetolactate + CO2 <=> 2 Pyruvate (R00226, EC 2.2.1.6). Catalysed by acetolactate synthase I/II/III large subunit: SMAC_01814; acetolactate synthase I/III small subunit: SMAC_02388.
- (S)-2-Acetolactate => (R)-2,3-Dihydroxy-3-methylbutanoate. (R)-2,3-Dihydroxy-3-methylbutanoate + NADP+ <=> (S)-2-Acetolactate + NADPH + H+ (R04439, EC 1.1.1.86). Catalysed by ketol-acid reductoisomerase: SMAC_03111.
- (R)-2,3-Dihydroxy-3-methylbutanoate => 3-Methyl-2-oxobutanoic acid. (R)-2,3-Dihydroxy-3-methylbutanoate <=> 3-Methyl-2-oxobutanoic acid + H2O (R04441, EC 4.2.1.9). Catalysed by dihydroxy-acid dehydratase: SMAC_02748, SMAC_02039.
- Pantetheine => Pantetheine 4'-phosphate. ATP + Pantetheine <=> ADP + Pantetheine 4'-phosphate (R02971, EC 2.7.1.33). Catalysed by type II pantothenate kinase: SMAC_02883.
- N-((R)-Pantothenoyl)-L-cysteine => (R)-4'-Phosphopantothenoyl-L-cysteine. ATP + N-((R)-Pantothenoyl)-L-cysteine <=> ADP + (R)-4'-Phosphopantothenoyl-L-cysteine (R04391, EC 2.7.1.33). Catalysed by type II pantothenate kinase: SMAC_02883.

[Modules complete in this genome]
- Valine/isoleucine biosynthesis, pyruvate => valine / 2-oxobutanoate => isoleucine (M00019)
